Organism: Marinomonas balearica. Proteins placed by automatic annotation (unreviewed entries).

Sub-pathway: glutaryl-CoA from L-lysine
Step 6 of 6: dihydrolipoyllysine-residue succinyltransferase (EC 2.3.1.61). Genes: DFP79_0692 (A0A4R6MDT7)
  N(6)-[(R)-dihydrolipoyl]-L-lysyl-[protein] + succinyl-CoA = N(6)-[(R)-S(8)-succinyldihydrolipoyl]-L-lysyl-[protein] + CoA [RHEA:15213]

Pathway: L-lysine degradation via saccharopine pathway (amino-acid degradation) in Marinomonas balearica.
